5-phospho-alpha-D-ribose 1-diphosphate biosynthesis in Zymomonas mobilis subsp. mobilis ATCC 10988

Class: Metabolic intermediate biosynthesis. Proteins placed by automatic annotation (unreviewed entries).

Sub-pathway: 5-phospho-alpha-D-ribose 1-diphosphate from D-ribose 5-phosphate (route I)
Step 1 of 1: ribose-phosphate diphosphokinase (EC 2.7.6.1). Genes: prs (Zmob_1604, A0A0H3G0D9)
  D-ribose 5-phosphate + ATP = 5-phospho-alpha-D-ribose 1-diphosphate + AMP + H(+) [RHEA:15609]
